Organism: Mycolicibacterium cosmeticum. Proteins placed by automatic annotation (unreviewed entries).

Member: ethanolamine ammonia-lyase (EC 4.3.1.7). Genes: eutB_1 (BN977_01575, W9AV57), eutC (BN977_04336, W9AVF5), eutC (BN977_01574, W9AW07), eutB_2 (BN977_04335, W9B318)
  ethanolamine = acetaldehyde + NH4(+) [RHEA:15313]

Pathway: ethanolamine degradation (amine and polyamine degradation) in Mycolicibacterium cosmeticum.
